Organism: Dyella telluris. Proteins placed by automatic annotation (unreviewed entries).

Sub-pathway: L-threonine from L-aspartate
Step 2 of 5: aspartate-semialdehyde dehydrogenase (EC 1.2.1.11). Genes: asd (H8F01_01710, A0A7G8Q561)
  L-aspartate 4-semialdehyde + phosphate + NADP(+) = 4-phospho-L-aspartate + NADPH + H(+) [RHEA:24284]
Step 3 of 5: homoserine dehydrogenase (EC 1.1.1.3). Genes: H8F01_06035 (A0A7G8Q7D2), H8F01_10975 (A0A7G8QAH4)
  L-homoserine + NAD(+) = L-aspartate 4-semialdehyde + NADH + H(+) [RHEA:15757]
  L-homoserine + NADP(+) = L-aspartate 4-semialdehyde + NADPH + H(+) [RHEA:15761]
Step 4 of 5: homoserine kinase (EC 2.7.1.39). Genes: thrB (H8F01_10970, A0A7G8Q9X4)
  L-homoserine + ATP = O-phospho-L-homoserine + ADP + H(+) [RHEA:13985]
Step 5 of 5: threonine synthase (EC 4.2.3.1). Genes: thrC (H8F01_10965, A0A7G8Q9X3)
  O-phospho-L-homoserine + H2O = L-threonine + phosphate [RHEA:10840]

Not placed at a step:
Other members. Genes: H8F01_14045 (A0A7G8QAM6)

Pathway: L-threonine biosynthesis (amino-acid biosynthesis) in Dyella telluris.
